Organism: Scyliorhinus torazame. Proteins placed by automatic annotation (unreviewed entries).

Sub-pathway: AMP from adenine
Step 1 of 1: adenine phosphoribosyltransferase (EC 2.4.2.7). Genes: scyTo_0005813 (A0A401PCZ8)
  AMP + diphosphate = 5-phospho-alpha-D-ribose 1-diphosphate + adenine [RHEA:16609]

Sub-pathway: AMP from adenosine
Step 1 of 1: adenosine kinase (EC 2.7.1.20). Genes: scyTo_0007730 (A0A401NXB1)
  adenosine + ATP = AMP + ADP + H(+) [RHEA:20824]

Pathway: AMP biosynthesis via salvage pathway (purine metabolism) in Scyliorhinus torazame.
